Organism: Rattus norvegicus
EC: 2.5.1.6
Copies in the complex: 4

Function
Catalyzes the formation of S-adenosylmethionine from methionine and ATP. The reaction comprises two steps that are both catalyzed by the same enzyme: formation of S-adenosylmethionine (AdoMet) and triphosphate, and subsequent hydrolysis of the triphosphate.

Enzyme or complex: Methionine adenosyltransferase 1 (S-adenosylmethionine synthase isoform type-2, Mat2a, UniProt P18298)